A KEGG organism pathway
Organism: Dietzia cinnamea (Prokaryotes > Bacteria > Actinomycetota > Dietzia)
Genes are placed on KEGG's reference pathway by orthology. The organism may not use every step.
Only part of this genome's gene assignments is listed here.

## Reaction sequence 1
1) 5-(2-Hydroxyethyl)-4-methylthiazole => 4-Methyl-5-(2-phosphooxyethyl)thiazole. ATP + 5-(2-Hydroxyethyl)-4-methylthiazole <=> ADP + 4-Methyl-5-(2-phosphooxyethyl)thiazole (R04448, EC 2.7.1.50). Catalysed by hydroxyethylthiazole kinase: thiM (VYL96_15270).
2) New starting compound: 4-Amino-5-hydroxymethyl-2-methylpyrimidine => 4-Amino-2-methyl-5-(phosphooxymethyl)pyrimidine. ATP + 4-Amino-5-hydroxymethyl-2-methylpyrimidine <=> ADP + 4-Amino-2-methyl-5-(phosphooxymethyl)pyrimidine (R03471, EC 2.7.1.49). Catalysed by hydroxymethylpyrimidine/phosphomethylpyrimidine kinase: thiD (VYL96_06935), thiD (VYL96_16930).
3) 4-Amino-2-methyl-5-(phosphooxymethyl)pyrimidine => 4-Amino-5-hydroxymethyl-2-methylpyrimidine diphosphate. ATP + 4-Amino-2-methyl-5-(phosphooxymethyl)pyrimidine <=> ADP + 4-Amino-5-hydroxymethyl-2-methylpyrimidine diphosphate (R04509, EC 2.7.4.7). Catalysed by hydroxymethylpyrimidine/phosphomethylpyrimidine kinase: thiD.
4) 4-Amino-5-hydroxymethyl-2-methylpyrimidine diphosphate + 4-Methyl-5-(2-phosphooxyethyl)thiazole => Thiamin monophosphate. 4-Amino-5-hydroxymethyl-2-methylpyrimidine diphosphate + 4-Methyl-5-(2-phosphooxyethyl)thiazole <=> Diphosphate + Thiamin monophosphate (R03223, EC 2.5.1.3). Catalysed by thiamine-phosphate pyrophosphorylase: thiE (VYL96_13740), thiE (VYL96_15275).

## Reaction sequence 2 (genes listed for only part of it)
1) Sulfur-carrier protein => Adenylyl-[sulfur-carrier protein]. Reaction R07459.
2) Adenylyl-[sulfur-carrier protein] => Thiocarboxy-[sulfur-carrier protein]. Reaction R07461.
3) New starting compound: Glycine => Iminoglycine. Glycine + Oxygen <=> Iminoglycine + Hydrogen peroxide (R07463, EC 1.4.3.19). Catalysed by glycine oxidase: thiO (VYL96_13735).
4) 1-Deoxy-D-xylulose 5-phosphate + Iminoglycine + Thiocarboxy-[sulfur-carrier protein] => 2-[(2R,5Z)-2-Carboxy-4-methylthiazol-5(2H)-ylidene]ethyl phosphate. Reaction R10247.
5) 2-[(2R,5Z)-2-Carboxy-4-methylthiazol-5(2H)-ylidene]ethyl phosphate => 2-(2-Carboxy-4-methylthiazol-5-yl)ethyl phosphate. Reaction R09977.
6) New starting compound: Aminoimidazole ribotide => 4-Amino-2-methyl-5-(phosphooxymethyl)pyrimidine. Aminoimidazole ribotide + S-Adenosyl-L-methionine <=> 4-Amino-2-methyl-5-(phosphooxymethyl)pyrimidine + 5'-Deoxyadenosine + L-Methionine + Formate + CO (R03472, EC 4.1.99.17). Catalysed by phosphomethylpyrimidine synthase: thiC (VYL96_00790).
7) 4-Amino-2-methyl-5-(phosphooxymethyl)pyrimidine => 4-Amino-5-hydroxymethyl-2-methylpyrimidine diphosphate. Reaction R04509 (thiD), as in step 3 of reaction sequence 1.
8) 4-Amino-5-hydroxymethyl-2-methylpyrimidine diphosphate + 2-(2-Carboxy-4-methylthiazol-5-yl)ethyl phosphate => Thiamin monophosphate. 4-Amino-5-hydroxymethyl-2-methylpyrimidine diphosphate + 2-(2-Carboxy-4-methylthiazol-5-yl)ethyl phosphate <=> Thiamin monophosphate + Diphosphate + CO2 (R10712, EC 2.5.1.3). Catalysed by thiamine-phosphate pyrophosphorylase: thiE.
9) Thiamin monophosphate => Thiamin diphosphate. ATP + Thiamin monophosphate <=> ADP + Thiamin diphosphate (R00617, EC 2.7.4.16). Catalysed by thiamine-monophosphate kinase: thiL (VYL96_09130).

## Further reactions
Thiamin monophosphate => Thiamine. Thiamin monophosphate + H2O <=> Thiamine + Orthophosphate (R02135, EC 3.1.3.100). Catalysed by ribosome biogenesis GTPase / thiamine phosphate phosphatase: rsgA (VYL96_04855).
Thiamin diphosphate => Thiamin monophosphate. Thiamin diphosphate + H2O <=> Thiamin monophosphate + Orthophosphate (R00615, EC 3.6.1.-). Catalysed by ribosome biogenesis GTPase / thiamine phosphate phosphatase: rsgA.
Thiamine => 4-Amino-5-hydroxymethyl-2-methylpyrimidine + 5-(2-Hydroxyethyl)-4-methylthiazole. Thiamine + H2O <=> 4-Amino-5-hydroxymethyl-2-methylpyrimidine + 5-(2-Hydroxyethyl)-4-methylthiazole + H+ (R02133, EC 3.5.99.2). Catalysed by thiaminase (transcriptional activator TenA): VYL96_01110.
4-Amino-5-aminomethyl-2-methylpyrimidine => 4-Amino-5-hydroxymethyl-2-methylpyrimidine. 4-Amino-5-aminomethyl-2-methylpyrimidine + H2O <=> 4-Amino-5-hydroxymethyl-2-methylpyrimidine + Ammonia (R09993, EC 3.5.99.2). Catalysed by thiaminase (transcriptional activator TenA): VYL96_01110.
D-Glyceraldehyde 3-phosphate + Pyruvate => 1-Deoxy-D-xylulose 5-phosphate. Pyruvate + D-Glyceraldehyde 3-phosphate <=> 1-Deoxy-D-xylulose 5-phosphate + CO2 (R05636, EC 2.2.1.7). Catalysed by 1-deoxy-D-xylulose-5-phosphate synthase: dxs (VYL96_08575).

The pathway described above: Thiamine metabolism - Dietzia cinnamea
KEGG pathway dcd00730
Class: Metabolism > Metabolism of cofactors and vitamins

## Modules complete in this genome
Thiamine salvage pathway, HMP/HET => TMP (M00899)
